L-histidine biosynthesis in Mycobacterium lacus

Class: Amino-acid biosynthesis. Proteins placed by automatic annotation (unreviewed entries).

Sub-pathway: L-histidine from 5-phospho-alpha-D-ribose 1-diphosphate
Step 1 of 9: ATP phosphoribosyltransferase (EC 2.4.2.17). Genes: hisG (MLAC_21090, A0A1X1Y169)
  1-(5-phospho-beta-D-ribosyl)-ATP + diphosphate = 5-phospho-alpha-D-ribose 1-diphosphate + ATP [RHEA:18473]
Step 2 of 9: phosphoribosyl-ATP diphosphatase (EC 3.6.1.31). Genes: hisE (MLAC_21100, A0A1X1Y107)
  1-(5-phospho-beta-D-ribosyl)-ATP + H2O = 1-(5-phospho-beta-D-ribosyl)-5'-AMP + diphosphate + H(+) [RHEA:22828]
Step 3 of 9: phosphoribosyl-AMP cyclohydrolase (EC 3.5.4.19); phosphoribosyl-ATP diphosphatase (EC 3.6.1.31). Genes: hisI (MLAC_14720, A0A7I7NIA9)
  1-(5-phospho-beta-D-ribosyl)-5'-AMP + H2O = 1-(5-phospho-beta-D-ribosyl)-5-[(5-phospho-beta-D-ribosylamino)methylideneamino]imidazole-4-carboxamide [RHEA:20049]
  1-(5-phospho-beta-D-ribosyl)-ATP + H2O = 1-(5-phospho-beta-D-ribosyl)-5'-AMP + diphosphate + H(+) [RHEA:22828]
Step 4 of 9: 1-(5-phosphoribosyl)-5-[(5-phosphoribosylamino)methylideneamino]imidazole-4-carboxamide isomerase (EC 5.3.1.16); phosphoribosylanthranilate isomerase (EC 5.3.1.24). Genes: priA_2 (MLAC_14700, A0A7I7NHQ0)
  1-(5-phospho-beta-D-ribosyl)-5-[(5-phospho-beta-D-ribosylamino)methylideneamino]imidazole-4-carboxamide = 5-[(5-phospho-1-deoxy-D-ribulos-1-ylimino)methylamino]-1-(5-phospho-beta-D-ribosyl)imidazole-4-carboxamide [RHEA:15469]
  N-(5-phospho-beta-D-ribosyl)anthranilate = 1-(2-carboxyphenylamino)-1-deoxy-D-ribulose 5-phosphate [RHEA:21540]
Step 5 of 9: imidazole glycerol-phosphate synthase (EC 4.3.2.10). Genes: hisF (MLAC_14710, A0A1X1Y8X2)
  5-[(5-phospho-1-deoxy-D-ribulos-1-ylimino)methylamino]-1-(5-phospho-beta-D-ribosyl)imidazole-4-carboxamide + L-glutamine = D-erythro-1-(imidazol-4-yl)glycerol 3-phosphate + 5-amino-1-(5-phospho-beta-D-ribosyl)imidazole-4-carboxamide + L-glutamate + H(+) [RHEA:24793]
Step 5 of 9: imidazole glycerol-phosphate synthase (EC 4.3.2.10); glutaminase (EC 3.5.1.2). Genes: hisH (MLAC_14690, A0A7I7NHN1)
  5-[(5-phospho-1-deoxy-D-ribulos-1-ylimino)methylamino]-1-(5-phospho-beta-D-ribosyl)imidazole-4-carboxamide + L-glutamine = D-erythro-1-(imidazol-4-yl)glycerol 3-phosphate + 5-amino-1-(5-phospho-beta-D-ribosyl)imidazole-4-carboxamide + L-glutamate + H(+) [RHEA:24793]
  L-glutamine + H2O = L-glutamate + NH4(+) [RHEA:15889]
Step 6 of 9: imidazoleglycerol-phosphate dehydratase (EC 4.2.1.19). Genes: hisB (MLAC_14680, A0A1X1Y952)
  D-erythro-1-(imidazol-4-yl)glycerol 3-phosphate = 3-(imidazol-4-yl)-2-oxopropyl phosphate + H2O [RHEA:11040]
Step 7 of 9: histidinol-phosphate transaminase (EC 2.6.1.9). Genes: hisC (MLAC_14670, A0A1X1Y8T3)
  L-histidinol phosphate + 2-oxoglutarate = 3-(imidazol-4-yl)-2-oxopropyl phosphate + L-glutamate [RHEA:23744]
Step 8 of 9: histidinol-phosphatase (EC 3.1.3.15). Genes: MLAC_30770 (A0A1X1YD66)
  L-histidinol phosphate + H2O = L-histidinol + phosphate [RHEA:14465]
Step 9 of 9: histidinol dehydrogenase (EC 1.1.1.23). Genes: hisD (MLAC_14660, A0A7I7NHQ2)
  L-histidinol + 2 NAD(+) + H2O = L-histidine + 2 NADH + 3 H(+) [RHEA:20641]
